Organism: Ceratophyllum demersum
Source: MapMan bin assignment (PLAZA 5.0)

Subunit alpha (2):
CDE04G2591, CDE06G1774

Subunit beta (2):
CDE04G2675, CDE02G3417

MapMan bin: RNA biosynthesis > RNA polymerase II-dependent transcription > transcription initiation > TFIIf basal transcription factor heterodimer
Identifier: 15.3.3.4
Parent bin: RNA biosynthesis > RNA polymerase II-dependent transcription > transcription initiation
Child terms with annotated genes: RNA biosynthesis > RNA polymerase II-dependent transcription > transcription initiation > TFIIf basal transcription factor heterodimer > subunit alpha (2); RNA biosynthesis > RNA polymerase II-dependent transcription > transcription initiation > TFIIf basal transcription factor heterodimer > subunit beta (2)
